# Redox homeostasis > ascorbate-based redox regulation > ascorbate metabolism > L-galactose biosynthesis pathway > L-galactose-1-phosphate phosphatase (VTC4)

Organism: Triticum turgidum
Source: MapMan bin assignment (PLAZA 5.0)

Genes assigned to this bin (2):
- TRITD4Av1G117050
- TRITD4Bv1G084690

Identifier: 10.5.6.1.6
Parent bin: Redox homeostasis > ascorbate-based redox regulation > ascorbate metabolism > L-galactose biosynthesis pathway
